Propanoyl-CoA degradation in Clarias magur

Class: Metabolic intermediate metabolism. Proteins placed by automatic annotation (unreviewed entries).

Sub-pathway: succinyl-CoA from propanoyl-CoA
Step 1 of 3: propionyl-CoA carboxylase (EC 6.4.1.3). Genes: pcca (DAT39_001033, A0A8J4UK19)
  propanoyl-CoA + hydrogencarbonate + ATP = (S)-methylmalonyl-CoA + ADP + phosphate + H(+) [RHEA:23720]
  butanoyl-CoA + hydrogencarbonate + ATP = (2S)-ethylmalonyl-CoA + ADP + phosphate + H(+) [RHEA:59520]
